Organism: Myxococcus xanthus DK 1622, genome GCF_000012685.1 (Myxococcota); 3 of 6 orthologous groups of one pathway present.

- PpsA, Phosphoenolpyruvate synthase/pyruvate phosphate dikinase (COG0574; EC 2.7.9.1;EC 2.7.9.2): MXAN_RS32935 (WP_020477959.1, 779 aa)
  pyruvate + phosphate + ATP = phosphoenolpyruvate + AMP + diphosphate + H(+); pyruvate + ATP + H2O = phosphoenolpyruvate + AMP + phosphate + 2 H(+)
- PckG, Phosphoenolpyruvate carboxykinase, GTP-dependent (COG1274; EC 4.1.1.32): MXAN_RS06105 (WP_011551381.1, 597 aa)
  oxaloacetate + GTP = phosphoenolpyruvate + GDP + CO2
- SuhB, Archaeal fructose-1,6-bisphosphatase (COG0483; EC 3.1.3.11): MXAN_RS09280 (WP_011552014.1, 273 aa), MXAN_RS20505 (WP_011554226.1, 259 aa)
  beta-D-fructose 1,6-bisphosphate + H2O = beta-D-fructose 6-phosphate + phosphate
Not found in this genome: PckA (COG1866), Fbp (COG0158), FbpC (COG3855)

Pathway or system: Gluconeogenesis.
